Organism: Arabis alpina
Source: PlantRegMap
Method: promoter scan with the factor's binding motif, no further support

Genes with the motif in their promoter (627):
AALP_AA7G077400 AALP_AA5G238100 AALP_AA1G004300 AALP_AA6G166600 AALP_AA8G222900 AALP_AA4G024800 AALP_AA8G327200 AALP_AA8G342400 AALP_AA6G318100 AALP_AA2G004000 AALP_AA3G277300 AALP_AAs41097U000200 AALP_AA2G092700 AALP_AA5G221200 AALP_AA8G135100 AALP_AA5G001900 AALP_AA8G190800 AALP_AA4G148900 AALP_AA2G078600 AALP_AA4G121000 AALP_AA8G279100 AALP_AA8G075200 AALP_AA6G251700 AALP_AA4G142200 AALP_AA7G168100
AALP_AA2G201400 AALP_AAs62112U000300 AALP_AA6G036200 AALP_AA7G279700 NCS6 AALP_AA8G193100 AALP_AA4G077500 AALP_AA4G003100 AALP_AA3G200600 AALP_AA1G067800 AALP_AA5G273400 AALP_AA6G305000 AALP_AAs46578U000300 AALP_AAs47184U000200 AALP_AA7G134600 AALP_AA8G131600 AALP_AA8G022000 AALP_AA1G098300 AALP_AA8G509700 AALP_AA3G286600 AALP_AA8G042100 AALP_AA7G266800 AALP_AA3G265800 AALP_AA8G225200 AALP_AA2G080900
AALP_AA7G079300 AALP_AA4G003400 AALP_AA1G026200 AALP_AA1G109600 AALP_AAs51353U000600 AALP_AA8G414000 AALP_AAs59053U000100 AALP_AA1G300600 AALP_AA3G030500 AALP_AA8G234400 AALP_AA1G174400 AALP_AAs74350U000500 AALP_AA2G064000 AALP_AA5G188300 AALP_AA5G058700 AALP_AA8G020200 AALP_AA3G318500 AALP_AA1G109900 AALP_AA8G263700 AALP_AA6G184800 AALP_AA5G146100 AALP_AA4G268700 AALP_AA4G143200 AALP_AA7G047800 AALP_AA4G210200
AALP_AA5G096100 AALP_AA3G222500 AALP_AA8G229400 AALP_AA5G132200 AALP_AA8G412500 AALP_AA8G209700 AALP_AA7G045800 AALP_AA8G418100 AALP_AA1G281300 AALP_AAs64068U000200 AALP_AA7G183700 AALP_AAs59863U000100 AALP_AA5G005700 AALP_AA8G409300 AALP_AA1G011200 AALP_AA3G238400 AALP_AA2G001000 AALP_AA6G257100 AALP_AA6G208900 AALP_AA5G255300 AALP_AA4G073400 AALP_AA8G066100 AALP_AA3G034100 AALP_AA4G012400 AALP_AA3G324800
AALP_AAs43732U000100 AALP_AA5G034300 AALP_AA8G236400 AALP_AA6G299800 AALP_AA8G019900 AALP_AA7G031000 AALP_AA7G237800 AALP_AA1G049300 AALP_AAs71127U000200 AALP_AA6G336200 AALP_AA3G012100 AALP_AA6G083600 AALP_AA4G177900 AALP_AA5G128400 AALP_AAs41881U000200 AALP_AA4G090900 AALP_AA8G182000 AALP_AA4G107600 AALP_AA8G004200 AALP_AA7G142500 AALP_AA3G024400 AALP_AA2G075700 AALP_AA3G091000 AALP_AA4G058400 AALP_AA4G013000
AALP_AA4G112500 AALP_AA3G022900 AALP_AA4G049800 AALP_AA6G196900 AALP_AA6G031500 AALP_AA8G295700 AALP_AA3G276800 AALP_AA1G187900 AALP_AAs59235U000200 AALP_AA4G185900 AALP_AA7G193500 AALP_AA8G299600 AALP_AA3G331100 AALP_AA2G019100 AALP_AA8G326400 AALP_AAs49046U000100 AALP_AA4G143100 AALP_AA5G107800 AALP_AA8G357500 AALP_AAs72314U000500 AALP_AA1G095800 AALP_AA4G109900 AALP_AA2G088300 AALP_AA5G096400 AALP_AA6G298100
AALP_AAs60715U001100 AALP_AA1G121900 AALP_AA5G027400 AALP_AA6G244100 AALP_AA2G255500 AALP_AA6G273600 AALP_AA3G128400 AALP_AA1G063500 AALP_AA2G247900 AALP_AAs59458U000100 AALP_AA8G069300 AALP_AA4G013900 AALP_AA8G129000 AALP_AA8G465100 AALP_AAs44563U000100 AALP_AA5G170600 AALP_AA2G152100 AALP_AA2G041500 AALP_AA1G297000 AALP_AA1G240200 AALP_AA1G136500 AALP_AA4G014100 AALP_AA3G138400 AALP_AA8G109700 AALP_AAs69197U000100
AALP_AA2G034600 AALP_AAs62920U000600 AALP_AA3G038900 AALP_AA3G045500 AALP_AA8G051700 AALP_AA4G111100 AALP_AA4G046000 AALP_AA8G485200 AALP_AA8G191300 AALP_AA3G302100 AALP_AA1G033800 AALP_AA8G510200 AALP_AA2G201100 AALP_AA4G150300 AALP_AA8G310500 AALP_AA2G068000 AALP_AA7G271700 AALP_AA7G081600 AALP_AA5G010700 AALP_AA4G058800 AALP_AA8G277500 AALP_AA5G125400 AALP_AA2G061800 AALP_AA8G478700 AALP_AA8G161700
AALP_AA5G180800 AALP_AA5G266900 AALP_AA7G150200 AALP_AAs70404U000100 AALP_AA8G104300 AALP_AA7G235100 AALP_AAs39584U000100 AALP_AA5G110200 AALP_AAs61551U000500 AALP_AAs75063U000200 AALP_AA8G467600 AALP_AA8G110300 AALP_AA4G052900 AALP_AA3G373500 AALP_AA8G406700 AALP_AA6G159600 AALP_AA1G209700 AALP_AA8G499800 AALP_AA6G198000 AALP_AA2G193500 AALP_AA5G104200 AALP_AA8G263200 AALP_AA6G155600 AALP_AAs54397U000100 AALP_AA4G157700
AALP_AA1G107200 AALP_AA5G274200 AALP_AAs48490U000100 AALP_AA4G048900 AALP_AA5G166000 AALP_AA3G091200 AALP_AAs54367U000100 AALP_AA2G150100 AALP_AA3G300100 AALP_AA8G499700 AALP_AA4G059100 AALP_AA7G148100 AALP_AA1G172300 AALP_AAs39864U000300 AALP_AA3G237100 AALP_AA1G124000 AALP_AA1G297900 AALP_AA1G267500 AALP_AAs55414U000100 AALP_AA6G292800 AALP_AA8G024900 AALP_AA1G053600 AALP_AA3G315600 AALP_AA6G243600 AALP_AA3G237700
AALP_AA3G052100 AALP_AA7G118300 AALP_AA4G264900 AALP_AA5G178000 AALP_AAs71129U000200 AALP_AA4G269000 AALP_AA4G059700 AALP_AA3G265500 AALP_AA4G254900 AALP_AA1G188900 AALP_AA8G499000 AALP_AAs41740U000200 AALP_AA1G123200 AALP_AA6G181300 AALP_AAs70657U000100 AALP_AA1G046500 AALP_AA3G024300 AALP_AA3G366900 AALP_AA1G134500 AALP_AA8G047600 AALP_AAs47561U000600 AALP_AA3G279600 AALP_AA4G150400 AALP_AA1G252100 AALP_AA7G053400
AALP_AA3G045800 AALP_AA3G141000 AALP_AA7G189600 AALP_AA8G280500 AALP_AA7G168200 AALP_AA6G063800 AALP_AA6G245400 AALP_AA8G466900 AALP_AA3G173300 AALP_AA2G151300 AALP_AA3G183800 AALP_AA7G250800 AALP_AA4G076400 AALP_AA2G203300 AALP_AA6G155700 AALP_AA8G058100 AALP_AA3G204800 AALP_AA7G267500 AALP_AA6G064300 AALP_AA7G227400 AALP_AA6G319400 AALP_AA7G260700 AALP_AA1G085000 AALP_AA3G066800 AALP_AA6G043600
AALP_AA8G004100 AALP_AA3G028900 AALP_AA1G300800 AALP_AA4G252500 AALP_AA6G004700 AALP_AA3G183900 AALP_AA7G216300 AALP_AAs52786U000100 AALP_AA2G008500 AALP_AA3G012000 AALP_AA3G018500 AALP_AA5G284200 AALP_AA8G284300 AALP_AA8G284500 AALP_AAs40315U000100 AALP_AA4G135500 AALP_AA8G251800 AALP_AA3G283500 AALP_AA5G163800 AALP_AA6G344600 AALP_AA8G323500 AALP_AA7G250900 AALP_AA2G256800 AALP_AA8G113800 AALP_AA1G068200
AALP_AA3G363200 AALP_AA1G213600 AALP_AA8G137800 AALP_AA5G111900 AALP_AA5G098000 AALP_AA8G096200 AALP_AA6G109800 AALP_AA4G109200 AALP_AA7G165000 AALP_AA2G173800 AALP_AA1G344500 AALP_AA8G469500 AALP_AA6G180200 AALP_AA8G291400 AALP_AA2G193600 AALP_AA5G223900 AALP_AA7G080400 AALP_AA6G218800 AALP_AA3G214600 AALP_AA6G174900 AALP_AA8G217200 AALP_AA1G032500 AALP_AA2G188300 AALP_AA7G068100 AALP_AA1G336100
AALP_AA1G083100 AALP_AA8G058200 AALP_AA3G376000 AALP_AA4G257700 AALP_AAs48002U000300 AALP_AA8G310800 AALP_AA6G202300 AALP_AA5G123400 AALP_AA8G446400 AALP_AAs67745U000300 AALP_AA1G127800 AALP_AA5G252600 AALP_AA3G166300 AALP_AAs39864U000400 AALP_AA6G197200 AALP_AA1G199300 AALP_AA1G179000 AALP_AA3G180700 AALP_AA8G263300 AALP_AA1G013100 AALP_AAs70172U000100 AALP_AA3G285100 AALP_AA3G330600 AALP_AA7G150400 AALP_AAs54367U000600
AALP_AA7G202900 AALP_AA3G198800 AALP_AA3G080300 AALP_AA4G253100 AALP_AA1G147800 AALP_AA1G324000 AALP_AA6G260700 AALP_AA5G097200 AALP_AA6G260800 AALP_AAs58904U000500 AALP_AA4G272000 AALP_AA3G049600 AALP_AA3G079600 AALP_AA3G239200 AALP_AA8G359000 AALP_AA8G469600 AALP_AA8G377000 AALP_AA2G240900 AALP_AA4G260000 AALP_AA5G254300 AALP_AA3G042800 AALP_AA4G184200 AALP_AA8G153800 AALP_AA6G284400 AALP_AA4G216100
AALP_AA6G102800 AALP_AA8G506900 AALP_AA7G062300 AALP_AA8G121300 AALP_AA7G173800 AALP_AA1G095600 PFP-ALPHA AALP_AA5G081600 AALP_AAs55428U000500 AALP_AA3G352100 AALP_AA4G062400 AALP_AAs73216U000300 AALP_AA8G406200 AALP_AA5G220000 AALP_AA5G071600 AALP_AA5G180200 AALP_AA5G264000 AALP_AA3G370000 AALP_AAs65529U000100 AALP_AA5G023200 AALP_AA3G112100 AALP_AA7G144300 AALP_AA4G102900 AALP_AA6G217500 AALP_AA8G377700
AALP_AAs49647U000100 AALP_AA3G240100 AALP_AA5G198100 AALP_AA8G183900 AALP_AA1G117400 AALP_AAs44897U000100 AALP_AA8G110400 AALP_AA3G241800 AALP_AA8G089500 AALP_AA6G301000 AALP_AA8G191200 AALP_AA7G092800 AALP_AA6G029800 AALP_AA7G161900 AALP_AA4G055100 AALP_AAs63782U000100 AALP_AA8G006300 AALP_AA8G241500 AALP_AA2G150000 AALP_AA4G224600 AALP_AAs48221U000100 AALP_AA6G145300 AALP_AA5G262000 AALP_AA3G052600 AALP_AA7G260600
AALP_AA3G169400 AALP_AA3G113500 AALP_AA6G125400 AALP_AA8G284100 AALP_AA3G310000 AALP_AA7G241100 AALP_AA6G270100 AALP_AA8G020700 AALP_AA4G254800 AALP_AA8G265500 AALP_AA8G035700 AALP_AA6G338400 AALP_AA6G257500 AALP_AA8G076000 AALP_AA5G105700 AALP_AA4G167100 AALP_AA2G156900 AALP_AA6G175800 AALP_AA2G067100 AALP_AA1G015300 AALP_AA8G113600 AALP_AA5G293200 AALP_AA8G466700 AALP_AA6G205900 AALP_AAs48387U000100
AALP_AAs40498U001000 AALP_AA8G008400 LIP1 AALP_AA6G324600 AALP_AA5G139000 AALP_AA8G477600 AALP_AA7G019700 AALP_AA4G034000 AALP_AA6G304700 AALP_AA3G059200 AALP_AA6G161000 AALP_AA6G197000 AALP_AA4G170400 AALP_AA1G137200 AALP_AA8G354200 AALP_AAs55428U000100 AALP_AA3G157400 AALP_AA1G315100 AALP_AA4G085400 AALP_AAs46730U000200 AALP_AA8G096300 AALP_AAs43812U000100 AALP_AA8G279000 AALP_AA6G102000 AALP_AA8G424500
AALP_AA7G259200 AALP_AA8G244600 AALP_AA8G265300 AALP_AA4G027000 AALP_AA8G084000 AALP_AA6G340700 AALP_AA8G388800 AALP_AA8G151300 AALP_AA4G234600 AALP_AA3G205500 AALP_AA6G224400 AALP_AA8G334600 AALP_AAs39584U000200 AALP_AA2G238500 AALP_AA8G132800 AALP_AA5G263900 AALP_AA8G028700 AALP_AAs44826U000200 AALP_AA3G009900 AALP_AAs49362U000400 AALP_AA3G106600 AALP_AA2G174900 AALP_AA5G099300 AALP_AA5G263600 AALP_AA1G128900
AALP_AA4G159800 AALP_AA6G175100 AALP_AA5G105300 AALP_AA5G194500 AALP_AA6G270400 AALP_AA8G382800 AALP_AA1G021700 AALP_AA6G083500 AALP_AA6G227700 AALP_AA8G239100 AALP_AA5G140100 AALP_AA5G248100 AALP_AA5G159800 AALP_AAs57819U000300 AALP_AAs64104U000900 AALP_AA1G002700 AALP_AA6G283400 AALP_AA5G111800 AALP_AA8G490600 AALP_AA5G034600 AALP_AA8G225000 AALP_AA8G497100 AALP_AA5G290700 AALP_AA5G032600 AALP_AA6G004400
AALP_AA7G135200 AALP_AA4G169200 AALP_AA5G133400 AALP_AA1G341000 AALP_AA1G025800 AALP_AAs73797U000100 AALP_AA7G059700 AALP_AA3G225500 AALP_AA3G290700 AALP_AA6G306300 AALP_AA1G341600 AALP_AA2G254500 AALP_AA7G154400 AALP_AAs73869U000100 AALP_AA1G014300 AALP_AA3G195600 AALP_AA2G167400 AALP_AA6G078100 AALP_AA2G201800 AALP_AA7G220500 AALP_AAs61216U000100 AALP_AA1G009800 AALP_AA6G175300 AALP_AA1G004400 AALP_AA8G310700
AALP_AA3G243900 AALP_AA4G220100 AALP_AA5G046700 AALP_AA1G240700 AALP_AA8G450400 AALP_AA2G196400 AALP_AA4G033400 AALP_AA1G169900 AALP_AA5G041600 AALP_AA3G062200 AALP_AA2G049000 AALP_AA4G144800 AALP_AA3G266800 AALP_AA4G252100 AALP_AA6G116300 AALP_AAs67063U000300 AALP_AA3G010000 AALP_AA3G318400 AALP_AA7G075600 AALP_AA2G193700 AALP_AA2G103800 AALP_AA3G133500 AALP_AA1G306900 AALP_AA3G192100 AALP_AA5G174200
AALP_AA6G319500 AALP_AA7G164700 AALP_AA6G298000 AALP_AA2G195400 AALP_AA6G227100 AALP_AA8G430800 AALP_AA3G019400 AALP_AA7G085800 AALP_AA7G261300 AALP_AA6G058100 AALP_AA8G272800 AALP_AA6G182400 AALP_AA7G272500 AALP_AA3G266500 AALP_AA7G127200 AALP_AA2G253400 AALP_AA7G077300 AALP_AA3G321000 AALP_AA1G177900 AALP_AAs42697U000100 AALP_AA4G213000 AALP_AA5G024600 AALP_AA8G001700 AALP_AA8G398400 AALP_AAs48948U000100
AALP_AA5G103300 AALP_AA1G097300

Regulon: AALP_AA1G059100 targets
